Lipopolysaccharide biosynthesis - Hydrogenovibrio thermophilus
KEGG pathway htr00540
Organism: Hydrogenovibrio thermophilus (Prokaryotes > Bacteria > other Gammaproteobacteria > Hydrogenovibrio)
Genes are placed on KEGG's reference pathway by orthology. The organism may not use every step.
Class: Metabolism > Glycan biosynthesis and metabolism

Lipopolysaccharide (LPS) is the major component of the outer membrane of Gram-negative bacteria consisting of three domains: a hydrophobic anchor called lipid A, a non-repeating core oligosaccharide (OS) and a repetitive glycan polymer called O-antigen or O-polysaccharide (O-PS). The enzymes for the biosynthesis of lipid A are well conserved among Gram-negative bacterial species. The core OS connecting lipid A with O-antigen is divided into inner and outer parts. Five core types, K-12 and R1-R4, are identified in Escherichia coli, with the common inner part composed of Kdo (ketodeoxyoctulosonic acid) and Hep (heptose) residues and the outer part made of various sugar residues. O-antigen is the most variable part used for serotyping of pathogenic Escherichia coli, where about 170 types are known. All three domains are involved in toxicity, pathogenicity, antimicrobial resistance and other activities.

KDO2-lipid A biosynthesis, Raetz pathway, LpxL-LpxM type (module M00060, partly present):
1) UDP-N-acetyl-alpha-D-glucosamine => UDP-3-O-(3-hydroxytetradecanoyl)-N-acetylglucosamine. (3R)-3-Hydroxytetradecanoyl-[acyl-carrier protein] + UDP-N-acetyl-alpha-D-glucosamine <=> Acyl-carrier protein + UDP-3-O-(3-hydroxytetradecanoyl)-N-acetylglucosamine (R04567, EC 2.3.1.129). Catalysed by UDP-N-acetylglucosamine acyltransferase: EPV75_07025.
2) UDP-3-O-(3-hydroxytetradecanoyl)-N-acetylglucosamine => UDP-3-O-(3-hydroxytetradecanoyl)-D-glucosamine. UDP-3-O-(3-hydroxytetradecanoyl)-N-acetylglucosamine + H2O <=> UDP-3-O-(3-hydroxytetradecanoyl)-D-glucosamine + Acetate (R04587, EC 3.5.1.108). Catalysed by UDP-3-O-[3-hydroxymyristoyl] N-acetylglucosamine deacetylase: EPV75_03590.
3) UDP-3-O-(3-hydroxytetradecanoyl)-D-glucosamine => UDP-2,3-bis(3-hydroxytetradecanoyl)glucosamine. UDP-3-O-(3-hydroxytetradecanoyl)-D-glucosamine + (3R)-3-Hydroxytetradecanoyl-[acyl-carrier protein] <=> UDP-2,3-bis(3-hydroxytetradecanoyl)glucosamine + Acyl-carrier protein (R04550, EC 2.3.1.191). Catalysed by UDP-3-O-[3-hydroxymyristoyl] glucosamine N-acyltransferase: lpxD (EPV75_07035).
4) UDP-2,3-bis(3-hydroxytetradecanoyl)glucosamine => Lipid X. UDP-2,3-bis(3-hydroxytetradecanoyl)glucosamine + H2O <=> UMP + Lipid X (R04549, EC 3.6.1.54). Catalysed by UDP-2,3-diacylglucosamine hydrolase: EPV75_05130.
5) UDP-2,3-bis(3-hydroxytetradecanoyl)glucosamine + Lipid X => Lipid A disaccharide. UDP-2,3-bis(3-hydroxytetradecanoyl)glucosamine + Lipid X <=> UDP + Lipid A disaccharide (R04606, EC 2.4.1.182). Catalysed by lipid-A-disaccharide synthase: EPV75_07020.
6) Lipid A disaccharide => 2,3,2'3'-Tetrakis(3-hydroxytetradecanoyl)-D-glucosaminyl-1,6-beta-D-glucosamine 1,4'-bisphosphate. ATP + Lipid A disaccharide <=> ADP + 2,3,2'3'-Tetrakis(3-hydroxytetradecanoyl)-D-glucosaminyl-1,6-beta-D-glucosamine 1,4'-bisphosphate (R04657, EC 2.7.1.130). Catalysed by tetraacyldisaccharide 4'-kinase: EPV75_05420.
7) 2,3,2'3'-Tetrakis(3-hydroxytetradecanoyl)-D-glucosaminyl-1,6-beta-D-glucosamine 1,4'-bisphosphate => 3-Deoxy-D-manno-octulosonyl-lipid IV(A). 2,3,2'3'-Tetrakis(3-hydroxytetradecanoyl)-D-glucosaminyl-1,6-beta-D-glucosamine 1,4'-bisphosphate + CMP-3-deoxy-D-manno-octulosonate <=> 3-Deoxy-D-manno-octulosonyl-lipid IV(A) + CMP (R04658, EC 2.4.99.12). Catalysed by 3-deoxy-D-manno-octulosonic-acid transferase: EPV75_03125, EPV75_11770.
8) 3-Deoxy-D-manno-octulosonyl-lipid IV(A) => KDO2-lipid IVA. 3-Deoxy-D-manno-octulosonyl-lipid IV(A) + CMP-3-deoxy-D-manno-octulosonate <=> KDO2-lipid IVA + CMP (R05074, EC 2.4.99.13). Catalysed by 3-deoxy-D-manno-octulosonic-acid transferase: EPV75_03125, EPV75_11770.
9) KDO2-lipid IVA => Lauroyl-KDO2-lipid IV(A). Dodecanoyl-[acyl-carrier protein] + KDO2-lipid IVA <=> Lauroyl-KDO2-lipid IV(A) + Acyl-carrier protein (R05146, EC 2.3.1.241). Catalysed by Kdo2-lipid IVA lauroyltransferase/acyltransferase: EPV75_01315, EPV75_08175.
10) Lauroyl-KDO2-lipid IV(A) => KDO2-lipid A. Reaction R05075. No gene is listed for this step.

Further reactions:
* 4'-Dephosphorylated 1-PEtN-KDO-lipid A => H. pylori KDO-lipid A. 4'-Dephosphorylated 1-PEtN-KDO-lipid A + H2O <=> H. pylori KDO-lipid A + (R)-3-(Tetradecanoyloxy)hexadecanoic acid (R12204, EC 3.1.1.-). Catalysed by lipid A 3-O-deacylase: EPV75_01215.
* Lipid IVB => Deacyl-lipid IVB. Lipid IVB + H2O <=> Deacyl-lipid IVB + (R)-3-Hydroxymyristic acid (R12198, EC 3.1.1.-). Catalysed by lipid A 3-O-deacylase: EPV75_03135.
* 2,3,2'3'-Tetrakis(3-hydroxytetradecanoyl)-D-glucosaminyl-1,6-beta-D-glucosamine 1,4'-bisphosphate => Deacyl-lipid IVA. 2,3,2'3'-Tetrakis(3-hydroxytetradecanoyl)-D-glucosaminyl-1,6-beta-D-glucosamine 1,4'-bisphosphate + H2O <=> Deacyl-lipid IVA + (R)-3-Hydroxymyristic acid (R12199, EC 3.1.1.-). Catalysed by lipid A 3-O-deacylase: EPV75_03135.
* KDO2-lipid A => 3'-O-Deacylated KDO2-lipid A. KDO2-lipid A + H2O <=> 3'-O-Deacylated KDO2-lipid A + (R)-3-(Tetradecanoyloxy)tetradecanoic acid (R12196, EC 3.1.1.-). Catalysed by lipid A 3-O-deacylase: EPV75_01215.
* Octadecanoyl-[acyl-carrier protein] + H. pylori KDO2-lipid IVA <=> Stearoyl-KDO2-lipid IVA + Acyl-carrier protein (R12193, EC 2.3.1.-). Catalysed by Kdo2-lipid IVA lauroyltransferase/acyltransferase: EPV75_01315, EPV75_08175.
* 3-Deoxy-D-manno-octulosonyl-lipid IV(A) + CMP-3-deoxy-D-manno-octulosonate <=> Di[3-deoxy-D-manno-octulosonyl]-lipid IV(A) + CMP (R06285, EC 2.4.99.13). Catalysed by 3-deoxy-D-manno-octulosonic-acid transferase: EPV75_03125, EPV75_11770.

Other genes on the map:
* waaC (EPV75_08155): lipopolysaccharide heptosyltransferase I [K02841; EC 2.4.99.23]
* EPV75_05945: phosphoethanolamine transferase [K19353; EC 2.7.8.-]
